Phytoene biosynthesis in Streptomyces mangrovi

Class: Carotenoid biosynthesis. Proteins placed by automatic annotation (unreviewed entries).

Other members. Genes: SAMN05192584_107117 (A0A1I4ATE2), SAMN05192584_11187 (A0A1I4DZD6)
